Organism: Novosphingobium sediminicola. Proteins placed by automatic annotation (unreviewed entries).

Other members. Genes: GGR38_000589 (A0A7W6CLH3), GGR38_001743 (A0A7W6G5K6)

Pathway: osmoregulated periplasmic glucan (OPG) biosynthesis (glycan metabolism) in Novosphingobium sediminicola.
